A KEGG organism pathway
Organism: Cellulosimicrobium sp. TH-20 (Prokaryotes > Bacteria > Actinomycetota > Cellulosimicrobium)
Genes are placed on KEGG's reference pathway by orthology. The organism may not use every step.

Reactions:
  UDP-N-acetyl-alpha-D-glucosamine => UDP-N-acetyl-3-(1-carboxyvinyl)-D-glucosamine. Phosphoenolpyruvate + UDP-N-acetyl-alpha-D-glucosamine <=> UDP-N-acetyl-3-(1-carboxyvinyl)-D-glucosamine + Orthophosphate (R00660, EC 2.5.1.7). Catalysed by UDP-N-acetylglucosamine 1-carboxyvinyltransferase: B8281_10185, B8281_17390.
  UDP-N-acetyl-3-(1-carboxyvinyl)-D-glucosamine => UDP-N-acetylmuramate. UDP-N-acetylmuramate + NAD+ <=> UDP-N-acetyl-3-(1-carboxyvinyl)-D-glucosamine + NADH + H+ (R03191, EC 1.3.1.98). Catalysed by UDP-N-acetylmuramate dehydrogenase: B8281_17890.
  UDP-N-acetylmuramate => UDP-N-acetylmuramoyl-L-alanine. ATP + UDP-N-acetylmuramate + L-Alanine <=> ADP + Orthophosphate + UDP-N-acetylmuramoyl-L-alanine (R03193, EC 6.3.2.8). Catalysed by UDP-N-acetylmuramate--alanine ligase: B8281_14480.
  UDP-N-acetylmuramoyl-L-alanine => UDP-N-acetylmuramoyl-L-alanyl-D-glutamate. ATP + UDP-N-acetylmuramoyl-L-alanine + D-Glutamate <=> ADP + Orthophosphate + UDP-N-acetylmuramoyl-L-alanyl-D-glutamate (R02783, EC 6.3.2.9). Catalysed by UDP-N-acetylmuramoylalanine--D-glutamate ligase: B8281_14495.
  UDP-N-acetylmuramoyl-L-alanyl-gamma-D-glutamyl-L-lysine + D-Alanyl-D-alanine => UDPMurNAc(oyl-L-Ala-D-gamma-Glu-L-Lys-D-Ala-D-Ala). ATP + UDP-N-acetylmuramoyl-L-alanyl-gamma-D-glutamyl-L-lysine + D-Alanyl-D-alanine <=> ADP + Orthophosphate + UDPMurNAc(oyl-L-Ala-D-gamma-Glu-L-Lys-D-Ala-D-Ala) (R04573, EC 6.3.2.10). Catalysed by UDP-N-acetylmuramoyl-tripeptide--D-alanyl-D-alanine ligase: B8281_14505.
  UDPMurNAc(oyl-L-Ala-D-gamma-Glu-L-Lys-D-Ala-D-Ala) + di-trans,poly-cis-Undecaprenyl phosphate => MurAc(oyl-L-Ala-D-gamma-Glu-L-Lys-D-Ala-D-Ala)-diphospho-undecaprenol. UDPMurNAc(oyl-L-Ala-D-gamma-Glu-L-Lys-D-Ala-D-Ala) + di-trans,poly-cis-Undecaprenyl phosphate <=> UMP + MurAc(oyl-L-Ala-D-gamma-Glu-L-Lys-D-Ala-D-Ala)-diphospho-undecaprenol (R05629, EC 2.7.8.13). Catalysed by phospho-N-acetylmuramoyl-pentapeptide-transferase: B8281_14500.
  MurAc(oyl-L-Ala-D-gamma-Glu-L-Lys-D-Ala-D-Ala)-diphospho-undecaprenol => Undecaprenyl-diphospho-N-acetylmuramoyl-(N-acetylglucosamine)-L-alanyl-gamma-D-glutamyl-L-lysyl-D-alanyl-D-alanine. MurAc(oyl-L-Ala-D-gamma-Glu-L-Lys-D-Ala-D-Ala)-diphospho-undecaprenol + UDP-N-acetyl-alpha-D-glucosamine <=> Undecaprenyl-diphospho-N-acetylmuramoyl-(N-acetylglucosamine)-L-alanyl-gamma-D-glutamyl-L-lysyl-D-alanyl-D-alanine + UDP (R05662, EC 2.4.1.227). Catalysed by UDP-N-acetylglucosamine--N-acetylmuramyl-(pentapeptide) pyrophosphoryl-undecaprenol N-acetylglucosamine transferase: B8281_14485.
  UDP-N-acetylmuramoyl-L-alanyl-D-glutamate => UDP-N-acetylmuramoyl-L-alanyl-gamma-D-glutamyl-meso-2,6-diaminopimelate. ATP + UDP-N-acetylmuramoyl-L-alanyl-D-glutamate + meso-2,6-Diaminoheptanedioate <=> ADP + Orthophosphate + UDP-N-acetylmuramoyl-L-alanyl-gamma-D-glutamyl-meso-2,6-diaminopimelate (R02788, EC 6.3.2.13). Catalysed by UDP-N-acetylmuramoyl-L-alanyl-D-glutamate--2,6-diaminopimelate ligase: B8281_14510.
  UDP-N-acetylmuramoyl-L-alanyl-gamma-D-glutamyl-meso-2,6-diaminopimelate + D-Alanyl-D-alanine => UDP-N-acetylmuramoyl-L-alanyl-D-glutamyl-6-carboxy-L-lysyl-D-alanyl-D-alanine. ATP + UDP-N-acetylmuramoyl-L-alanyl-gamma-D-glutamyl-meso-2,6-diaminopimelate + D-Alanyl-D-alanine <=> ADP + Orthophosphate + UDP-N-acetylmuramoyl-L-alanyl-D-glutamyl-6-carboxy-L-lysyl-D-alanyl-D-alanine (R04617, EC 6.3.2.10). Catalysed by UDP-N-acetylmuramoyl-tripeptide--D-alanyl-D-alanine ligase: B8281_14505.
  UDP-N-acetylmuramoyl-L-alanyl-D-glutamyl-6-carboxy-L-lysyl-D-alanyl-D-alanine + di-trans,poly-cis-Undecaprenyl phosphate => Undecaprenyl-diphospho-N-acetylmuramoyl-L-alanyl-D-glutamyl-meso-2,6-diaminopimeloyl-D-alanyl-D-alanine. UDP-N-acetylmuramoyl-L-alanyl-D-glutamyl-6-carboxy-L-lysyl-D-alanyl-D-alanine + di-trans,poly-cis-Undecaprenyl phosphate <=> UMP + Undecaprenyl-diphospho-N-acetylmuramoyl-L-alanyl-D-glutamyl-meso-2,6-diaminopimeloyl-D-alanyl-D-alanine (R05630, EC 2.7.8.13). Catalysed by phospho-N-acetylmuramoyl-pentapeptide-transferase: B8281_14500.
  Undecaprenyl-diphospho-N-acetylmuramoyl-L-alanyl-D-glutamyl-meso-2,6-diaminopimeloyl-D-alanyl-D-alanine => Undecaprenyl-diphospho-N-acetylmuramoyl-(N-acetylglucosamine)-L-alanyl-D-glutamyl-meso-2,6-diaminopimeloyl-D-alanyl-D-alanine. Undecaprenyl-diphospho-N-acetylmuramoyl-L-alanyl-D-glutamyl-meso-2,6-diaminopimeloyl-D-alanyl-D-alanine + UDP-N-acetyl-alpha-D-glucosamine <=> Undecaprenyl-diphospho-N-acetylmuramoyl-(N-acetylglucosamine)-L-alanyl-D-glutamyl-meso-2,6-diaminopimeloyl-D-alanyl-D-alanine + UDP (R05032, EC 2.4.1.227). Catalysed by UDP-N-acetylglucosamine--N-acetylmuramyl-(pentapeptide) pyrophosphoryl-undecaprenol N-acetylglucosamine transferase: B8281_14485.
  UDP-N-acetyl-3-(1-carboxyvinyl)-D-glucosamine => UDP-N-acetylmuramate. UDP-N-acetylmuramate + NADP+ <=> UDP-N-acetyl-3-(1-carboxyvinyl)-D-glucosamine + NADPH + H+ (R03192, EC 1.3.1.98). Catalysed by UDP-N-acetylmuramate dehydrogenase: B8281_17890.
  D-Alanine <=> D-Alanyl-D-alanine. ATP + 2 D-Alanine <=> ADP + Orthophosphate + D-Alanyl-D-alanine (R01150, EC 6.3.2.4). Catalysed by D-alanine-D-alanine ligase: B8281_10250, B8281_03890.
  trans,trans-Farnesyl diphosphate => di-trans,poly-cis-Undecaprenyl diphosphate. trans,trans-Farnesyl diphosphate + 8 Isopentenyl diphosphate <=> di-trans,poly-cis-Undecaprenyl diphosphate + 8 Diphosphate (R06447, EC 2.5.1.31). Catalysed by undecaprenyl diphosphate synthase: B8281_10790.
  di-trans,poly-cis-Undecaprenyl diphosphate => di-trans,poly-cis-Undecaprenyl phosphate. di-trans,poly-cis-Undecaprenyl diphosphate + H2O <=> di-trans,poly-cis-Undecaprenyl phosphate + Orthophosphate (R05627, EC 3.6.1.27). Catalysed by undecaprenyl-diphosphatase: B8281_12270.

Other genes on the map:
  B8281_14515: peptidoglycan glycosyltransferase [K03587; EC 3.4.16.4]
  B8281_03740: cell division protein FtsI [K05364]
  B8281_07205: D-alanyl-D-alanine carboxypeptidase/D-alanyl-D-alanine-endopeptidase [K07259; EC 3.4.16.4, 3.4.21.-]
  B8281_16825: hypothetical protein [K07260; EC 3.4.17.14]
  B8281_04390: peptidase M15 [K07260; EC 3.4.17.14]
  B8281_09165: peptidase M15 [K07260; EC 3.4.17.14]
  B8281_09550: hypothetical protein [K07260; EC 3.4.17.14]

Name of this pathway: Peptidoglycan biosynthesis - Cellulosimicrobium sp. TH-20
KEGG pathway cet00550
Class: Metabolism > Glycan biosynthesis and metabolism

Peptidoglycan is a macromolecule made of long aminosugar strands cross-linked by short peptides. It forms the cell wall in bacteria surrounding the cytoplasmic membrane. The glycan strands are typically comprised of repeating N-acetylglucosamine (GlcNAc) and N-acetylmuramic acid (MurNAc) disaccharides. Each MurNAc is linked to a peptide of three to five amino acid residues. Disaccharide subunits are first assembled on the cytoplasmic side of the bacterial membrane on a polyisoprenoid anchor (lipid I and II). Polymerization of disaccharide subunits by transglycosylases and cross-linking of glycan strands by transpeptidases occur on the other side of the membrane. Bacterial cell wall biosynthesis inhibitors form a major class of antibiotics.
